Aromatic amino acid biosynthesis in Hyphomonas neptunium ATCC 15444

Genome GCF_000013025.1 (Alphaproteobacteria); 17 of 23 orthologous groups present.

- AroG2, 3-deoxy-D-arabino-heptulosonate 7-phosphate (DAHP) synthase (COG3200; EC 2.5.1.54): HNE_RS03540 (WP_011645737.1, 458 aa)
  D-erythrose 4-phosphate + phosphoenolpyruvate + H2O = 7-phospho-2-dehydro-3-deoxy-D-arabino-heptonate + phosphate
- AroB, 3-dehydroquinate synthetase (COG0337; EC 4.2.3.4): HNE_RS00410 (WP_011645116.1, 373 aa)
  7-phospho-2-dehydro-3-deoxy-D-arabino-heptonate = 3-dehydroquinate + phosphate
- AroQ, 3-dehydroquinate dehydratase (COG0757; EC 4.2.1.10): HNE_RS11120 (WP_011647241.1, 147 aa)
  3-dehydroquinate = 3-dehydroshikimate + H2O
- AroE, Shikimate 5-dehydrogenase (COG0169; EC 1.1.1.25): HNE_RS00015 (WP_011645037.1, 270 aa)
  shikimate + NADP(+) = 3-dehydroshikimate + NADPH + H(+)
- AroK, Shikimate kinase (COG0703; EC 2.7.1.71): HNE_RS00405 (WP_011645115.1, 186 aa)
  shikimate + ATP = 3-phosphoshikimate + ADP + H(+)
- AroA, 5-enolpyruvylshikimate-3-phosphate synthase (COG0128; EC 2.5.1.19): HNE_RS00970 (WP_011645229.1, 439 aa)
  3-phosphoshikimate + phosphoenolpyruvate = 5-O-(1-carboxyvinyl)-3-phosphoshikimate + phosphate
- AroC, Chorismate synthase (COG0082; EC 4.2.3.5): HNE_RS04110 (WP_011645850.1, 363 aa)
  5-O-(1-carboxyvinyl)-3-phosphoshikimate = chorismate + phosphate
- PheA, Chorismate mutase (COG1605; EC 5.4.99.5): HNE_RS00185 (WP_011645071.1, 103 aa), HNE_RS01600 (WP_011645347.1, 114 aa)
  chorismate = prephenate
- PheA2, Prephenate dehydratase (COG0077; EC 4.2.1.51): HNE_RS03290 (WP_011645688.1, 278 aa)
  prephenate + H(+) = 3-phenylpyruvate + CO2 + H2O
- TyrA, Prephenate dehydrogenase (COG0287; EC 1.3.1.12): HNE_RS16810 (WP_011648368.1, 313 aa)
  prephenate + NAD(+) = 3-(4-hydroxyphenyl)pyruvate + CO2 + NADH
- TrpE, Anthranilate/para-aminobenzoate synthases component I (COG0147): HNE_RS08840 (WP_011646794.1, 474 aa), HNE_RS11710 (WP_011647362.1, 452 aa)
- PabA, Anthranilate/para-aminobenzoate synthase component II (glutamine amidotransferase) (COG0512): HNE_RS08835 (WP_011646793.1, 190 aa), HNE_RS11705 (WP_011647361.1, 194 aa)
- TrpD, Anthranilate phosphoribosyltransferase glycosyltransferase domain (COG0547; EC 2.4.2.18): HNE_RS08830 (WP_011646792.1, 341 aa)
  N-(5-phospho-beta-D-ribosyl)anthranilate + diphosphate = 5-phospho-alpha-D-ribose 1-diphosphate + anthranilate
- TrpF, Phosphoribosylanthranilate isomerase (COG0135; EC 5.3.1.24): HNE_RS17195 (WP_011648443.1, 211 aa)
  N-(5-phospho-beta-D-ribosyl)anthranilate = 1-(2-carboxyphenylamino)-1-deoxy-D-ribulose 5-phosphate
- TrpC, Indole-3-glycerol phosphate synthase (COG0134; EC 4.1.1.48): HNE_RS08825 (WP_011646791.1, 265 aa)
  1-(2-carboxyphenylamino)-1-deoxy-D-ribulose 5-phosphate + H(+) = (1S,2R)-1-C-(indol-3-yl)glycerol 3-phosphate + CO2 + H2O
- TrpA, Tryptophan synthase alpha chain (COG0159; EC 4.2.1.20): HNE_RS17180 (WP_011648440.1, 275 aa)
  (1S,2R)-1-C-(indol-3-yl)glycerol 3-phosphate + L-serine = D-glyceraldehyde 3-phosphate + L-tryptophan + H2O
- TrpB, Tryptophan synthase beta chain (COG0133; EC 4.2.1.20): HNE_RS17190 (WP_011648442.1, 403 aa)
  (1S,2R)-1-C-(indol-3-yl)glycerol 3-phosphate + L-serine = D-glyceraldehyde 3-phosphate + L-tryptophan + H2O
Not found in this genome: AroGA (COG2876), AroG1 (COG0722), AroD (COG0710), AroK2 (COG1685), AroH (COG4401), TrpB2 (COG1350)
